N(7)-methylguanine-tRNA biosynthesis in Aquibacillus halophilus

Class: tRNA modification. Proteins placed by automatic annotation (unreviewed entries).

Member: tRNA (guanine(46)-N(7))-methyltransferase (EC 2.1.1.33). Genes: trmB (GH741_08950, A0A6A8DGB0)
  guanosine(46) in tRNA + S-adenosyl-L-methionine = N(7)-methylguanosine(46) in tRNA + S-adenosyl-L-homocysteine [RHEA:42708]
